Organism: Arachis ipaensis
Source: PlantRegMap
Method: promoter scan with the factor's binding motif, no further support

Genes with the motif in their promoter (355):
Araip.LTI9E Araip.V4E0F Araip.EH6F9 Araip.HJ6JX Araip.IU6WS Araip.S34R7 Araip.WVA3P Araip.71CZN Araip.YF5UN Araip.QH04E Araip.7RJ08 Araip.10Y76 Araip.0223B Araip.G27IP Araip.I4FQR Araip.1Z1GA Araip.18MYY Araip.9C7IM Araip.FPH0D Araip.TRT2Z Araip.N9E5B Araip.YYW3B Araip.A8RDR Araip.WGY3Q Araip.65HLZ
Araip.S01HJ Araip.H5W4B Araip.2I5PU Araip.J98GW Araip.C7SZR Araip.VD9Z2 Araip.2S1IF Araip.TX9CP Araip.S5HFC Araip.88K8I Araip.TBM46 Araip.36HY2 Araip.VXQ1N Araip.CG626 Araip.09HTK Araip.QI64Y Araip.XPK2V Araip.JYP5G Araip.T3S70 Araip.SYG2D Araip.83628 Araip.P7XGH Araip.E6T7X Araip.YGP4J Araip.IDX7P
Araip.EA18D Araip.3Y1JD Araip.PXN4X Araip.R1WY0 Araip.PFR27 Araip.R1GNQ Araip.L845W Araip.PN7VH Araip.E0VX9 Araip.G0MDY Araip.K5CZ6 Araip.2XG25 Araip.XVS2K Araip.5L26Y Araip.1JT8A Araip.KD3KX Araip.AS6HF Araip.UHM0G Araip.26A5I Araip.HFK72 Araip.5ZY74 Araip.PCQ6A Araip.Q07GT Araip.L8JRF Araip.83EMH
Araip.4YG6Z Araip.294I0 Araip.7909R Araip.IW3PK Araip.0L45L Araip.RM7W9 Araip.4R61W Araip.DWZ17 Araip.B1IVR Araip.GGE69 Araip.7QC0C Araip.Q8AGF Araip.P1W1W Araip.V78AG Araip.0BN4Y Araip.XYR3M Araip.Q2MNW Araip.430KJ Araip.H6K7J Araip.HGI6C Araip.PVV4Q Araip.D3945 Araip.4070P Araip.R2VR0 Araip.6PV1Y
Araip.8G26U Araip.5IM42 Araip.P36ID Araip.Z6MAB Araip.TZ0PA Araip.W3VCN Araip.2E9Q0 Araip.L6QC9 Araip.8DG38 Araip.95C8Z Araip.B64IR Araip.M38YS Araip.2B8AE Araip.YYX61 Araip.N9QNV Araip.7AV6U Araip.KP6Q4 Araip.W6TP9 Araip.SP69J Araip.H57LN Araip.75UXX Araip.H4QT2 Araip.U7VT7 Araip.XWA1Q Araip.TUG8F
Araip.MJ04Z Araip.ZS58Q Araip.G1LAC Araip.CS3IA Araip.YT4TB Araip.SZ79B Araip.IFR9U Araip.97XAF Araip.03YTU Araip.F41IP Araip.55S8T Araip.TXW4U Araip.Y4ZCC Araip.678U4 Araip.JB0C4 Araip.X9B0K Araip.5XK34 Araip.81A8L Araip.U10U7 Araip.K1QG2 Araip.W0UB8 Araip.57C5G Araip.790YP Araip.MJ3PE Araip.P03Z0
Araip.MH15E Araip.VZC42 Araip.A5G20 Araip.MHR6K Araip.F1SXZ Araip.A3V01 Araip.6999N Araip.LY7U3 Araip.MZ98V Araip.7LV17 Araip.XN9LA Araip.Z633N Araip.S5S44 Araip.957AT Araip.KPK98 Araip.3330L Araip.T2KT8 Araip.MA8U3 Araip.X3PJD Araip.AZ3UI Araip.F18FE Araip.E0MGA Araip.2TC75 Araip.US3VF Araip.P6NLR
Araip.Y1SJZ Araip.JTL29 Araip.FM1W0 Araip.YA73R Araip.E4RLK Araip.4A7MJ Araip.69UA7 Araip.F92P4 Araip.5W4XZ Araip.D1704 Araip.X1PTW Araip.8K0NN Araip.SEJ0X Araip.EK9Q1 Araip.69LLN Araip.I473K Araip.9Q1HG Araip.GY43F Araip.6XF23 Araip.W8Q81 Araip.C2LD1 Araip.ZS9AU Araip.C70U7 Araip.DLP63 Araip.Z5P8K
Araip.75NYJ Araip.X7R50 Araip.S5MJW Araip.61AXJ Araip.L2Z00 Araip.09VK1 Araip.JM9E8 Araip.LYL70 Araip.12PBZ Araip.GI9RY Araip.26ZR2 Araip.NM07X Araip.16HDN Araip.FB3GC Araip.B3QST Araip.B8KUK Araip.PI1SK Araip.AA62Z Araip.KHL6Q Araip.C0SVX Araip.BG3YV Araip.IM3C8 Araip.YDT39 Araip.HC8CQ Araip.JEL3V
Araip.408MX Araip.8J9QN Araip.16QNC Araip.IWQ35 Araip.YBQ1X Araip.SHF9D Araip.D6ZI9 Araip.0299L Araip.GQ4LI Araip.JYE48 Araip.VS466 Araip.U7W0W Araip.YE7U5 Araip.MP5BD Araip.Q617L Araip.72N6Y Araip.UAT4S Araip.GHH45 Araip.D0SBS Araip.Q94B9 Araip.19X5L Araip.XA6AL Araip.U4G5V Araip.E0MJB Araip.JD1HV
Araip.V9KXJ Araip.B6KTX Araip.24C4N Araip.645I6 Araip.7A4AR Araip.UZ8T0 Araip.21H8I Araip.8NR3H Araip.43PJQ Araip.A5K65 Araip.FUI9M Araip.N3MV4 Araip.01BAF Araip.V6P6V Araip.C4T4Y Araip.R5GXF Araip.56JEG Araip.QNK6H Araip.P68XD Araip.J87U8 Araip.2A35W Araip.8B095 Araip.71CS3 Araip.F59XU Araip.21TTJ
Araip.M052T Araip.69G2C Araip.U4AGT Araip.VR60I Araip.Q9Z8Q Araip.37P6N Araip.6WQ5P Araip.C9ASY Araip.Z4PR3 Araip.W61UJ Araip.E6TMS Araip.IR09T Araip.1FD8A Araip.13EII Araip.1U5CY Araip.NBK0L Araip.HX49L Araip.JDY2N Araip.4W042 Araip.S70M7 Araip.JNG3A Araip.98UU3 Araip.10LWC Araip.L5R5Y Araip.15A3P
Araip.II3G2 Araip.G7G7X Araip.V8CFH Araip.I3ALJ Araip.252QI Araip.IM4S2 Araip.L2R4X Araip.DID43 Araip.FK78K Araip.94SGJ Araip.YX4JN Araip.V6H20 Araip.Q1UCS Araip.WNN7R Araip.Z9ZVV Araip.I62VJ Araip.9ZK9N Araip.P2XSS Araip.VC101 Araip.XH5YD Araip.DR45V Araip.2P83D Araip.IJ1LM Araip.13D8C Araip.18621
Araip.J9D8Q Araip.ZD91Z Araip.B6BVQ Araip.HL278 Araip.NA9BC Araip.P7ZIQ Araip.1J91U Araip.LV1NA Araip.SU2LE Araip.LIY3A Araip.DL48V Araip.LX88W Araip.K6Q3Y Araip.H54K8 Araip.JF1TN Araip.SVN4N Araip.B69DN Araip.WAT4X Araip.V9Y8M Araip.E239M Araip.TUN73 Araip.N2T8W Araip.6Q06X Araip.XH5BY Araip.P25QF
Araip.RN5HV Araip.AL44I Araip.YX41Q Araip.24C0M Araip.55G2W

Regulon: Araip.FB29M targets
